# Novobiocin biosynthesis - Endosymbiont of unidentified scaly snail isolate Monju
KEGG pathway enm00401
Organism: Endosymbiont of unidentified scaly snail isolate Monju (Prokaryotes > Bacteria > other Gammaproteobacteria > unclassified Gammaproteobacteria)
The steps and any description are KEGG's general ones. This genome's genes are matched to them by orthology.
Class: Metabolism > Biosynthesis of other secondary metabolites

Reactions
L-Tyrosine <=> 3-(4-Hydroxyphenyl)pyruvate. L-Tyrosine + 2-Oxoglutarate <=> 3-(4-Hydroxyphenyl)pyruvate + L-Glutamate (R00734, EC 2.6.1.1, 2.6.1.9). Catalysed by aspartate aminotransferase: aspB (EBS_1135); histidinol-phosphate aminotransferase: EBS_1052, EBS_2188.
Prephenate => 3-(4-Hydroxyphenyl)pyruvate. Prephenate + NAD+ <=> 3-(4-Hydroxyphenyl)pyruvate + CO2 + NADH + H+ (R01728, EC 1.3.1.12). Catalysed by prephenate dehydrogenase: EBS_1053.
